Phenylalanine, tyrosine and tryptophan biosynthesis - Candidatus Erwinia haradaeae
KEGG pathway ehd00400
Organism: Candidatus Erwinia haradaeae (Prokaryotes > Bacteria > Enterobacteria > Erwinia)
The steps and any description are KEGG's general ones. This genome's genes are matched to them by orthology.
Class: Metabolism > Amino acid metabolism

[Reactions]
  Shikimate => Shikimate 3-phosphate. ATP + Shikimate <=> ADP + Shikimate 3-phosphate (R02412, EC 2.7.1.71). Catalysed by shikimate kinase: aroK (ERCIPSTX3056_617).
  Phenylpyruvate <=> L-Phenylalanine. L-Phenylalanine + 2-Oxoglutarate <=> Phenylpyruvate + L-Glutamate (R00694, EC 2.6.1.1). Catalysed by aspartate aminotransferase: aspC (ERCIPSTX3056_100).
  3-(4-Hydroxyphenyl)pyruvate <=> L-Tyrosine. L-Tyrosine + 2-Oxoglutarate <=> 3-(4-Hydroxyphenyl)pyruvate + L-Glutamate (R00734, EC 2.6.1.1). Catalysed by aspartate aminotransferase: aspC.
